Pathway: Butanoate metabolism - Desulfovectis peckii JCM 17209
KEGG pathway dpk00650
Organism: Desulfovectis peckii JCM 17209
Derived from the reference map by orthology, which does not show that the pathway is active here.
Only part of this genome's gene assignments is listed here.
Class: Metabolism > Carbohydrate metabolism

Reactions:
* Butanal => Butanoyl-CoA. Butanal + CoA + NAD+ <=> Butanoyl-CoA + NADH + H+ (R01172, EC 1.2.1.10). Catalysed by acetaldehyde dehydrogenase / alcohol dehydrogenase: adhE (JCM17209_01460).
